ADP-L-glycero-beta-D-manno-heptose biosynthesis in Leptospira neocaledonica

Class: Nucleotide-sugar biosynthesis. Proteins placed by automatic annotation (unreviewed entries).

Sub-pathway: ADP-L-glycero-beta-D-manno-heptose from D-glycero-beta-D-manno-heptose 7-phosphate
Step 4 of 4: ADP-glyceromanno-heptose 6-epimerase (EC 5.1.3.20). Genes: rfaD (CH365_14885, A0A2M9ZW61)
  ADP-D-glycero-beta-D-manno-heptose = ADP-L-glycero-beta-D-manno-heptose [RHEA:17577]
